Organism: Cristinia sonorae. Proteins placed by automatic annotation (unreviewed entries).

Other members. Genes: BXZ70DRAFT_1053513 (A0A8K0XKC8)

Pathway: N-glycan degradation (glycan metabolism) in Cristinia sonorae.
